A KEGG organism pathway
Organism: Phragmites australis (common reed) (Eukaryotes > Plants > Monocots > Grass family)
Genes are placed on KEGG's reference pathway by orthology. The organism may not use every step.

Reaction sequence 1
1. Phosphoenolpyruvate + D-Erythrose 4-phosphate => 2-Dehydro-3-deoxy-D-arabino-heptonate 7-phosphate. Phosphoenolpyruvate + D-Erythrose 4-phosphate + H2O <=> 2-Dehydro-3-deoxy-D-arabino-heptonate 7-phosphate + Orthophosphate (R01826, EC 2.5.1.54). Catalysed by 3-deoxy-7-phosphoheptulonate synthase: 133890008, 133892727, 133898880, 133912624, 133915994.
2. 2-Dehydro-3-deoxy-D-arabino-heptonate 7-phosphate => 3-Dehydroquinate. 2-Dehydro-3-deoxy-D-arabino-heptonate 7-phosphate <=> 3-Dehydroquinate + Orthophosphate (R03083, EC 4.2.3.4). Catalysed by 3-dehydroquinate synthase: 133897381, 133901599.
3. 3-Dehydroquinate <=> 3-Dehydroshikimate. 3-Dehydroquinate <=> 3-Dehydroshikimate + H2O (R03084, EC 4.2.1.10). Catalysed by 3-dehydroquinate dehydratase / shikimate dehydrogenase: 133901560, 133904972, 133906230, 133912273.
4. 3-Dehydroshikimate <=> Shikimate. Shikimate + NADP+ <=> 3-Dehydroshikimate + NADPH + H+ (R02413, EC 1.1.1.25). Catalysed by 3-dehydroquinate dehydratase / shikimate dehydrogenase: 133901560, 133904972, 133906230, 133912273.
5. Shikimate => Shikimate 3-phosphate. ATP + Shikimate <=> ADP + Shikimate 3-phosphate (R02412, EC 2.7.1.71). Catalysed by shikimate kinase: 133888151, 133919803, 133921229, 133930594.
6. Shikimate 3-phosphate <=> 5-O-(1-Carboxyvinyl)-3-phosphoshikimate. Phosphoenolpyruvate + Shikimate 3-phosphate <=> Orthophosphate + 5-O-(1-Carboxyvinyl)-3-phosphoshikimate (R03460, EC 2.5.1.19). Catalysed by 3-phosphoshikimate 1-carboxyvinyltransferase: 133926179, 133930915.
7. 5-O-(1-Carboxyvinyl)-3-phosphoshikimate => Chorismate. 5-O-(1-Carboxyvinyl)-3-phosphoshikimate <=> Chorismate + Orthophosphate (R01714, EC 4.2.3.5). Catalysed by chorismate synthase: 133912076, 133916498.

Reaction sequence 2
1. Chorismate => Anthranilate. Chorismate + Ammonia <=> Anthranilate + Pyruvate + H2O (R00985, EC 4.1.3.27). Catalysed by anthranilate synthase component I: 133912117, 133915096; anthranilate synthase component II: 133888497, 133915578, 133924367. Alternatively: Chorismate + L-Glutamine <=> Anthranilate + Pyruvate + L-Glutamate (R00986, EC 4.1.3.27). Catalysed by anthranilate synthase component I: 133912117, 133915096; anthranilate synthase component II: 133888497, 133915578, 133924367.
2. Anthranilate <=> N-(5-Phospho-D-ribosyl)anthranilate. N-(5-Phospho-D-ribosyl)anthranilate + Diphosphate <=> Anthranilate + 5-Phospho-alpha-D-ribose 1-diphosphate (R01073, EC 2.4.2.18). Catalysed by anthranilate phosphoribosyltransferase: 133911467.
3. N-(5-Phospho-D-ribosyl)anthranilate <=> 1-(2-Carboxyphenylamino)-1-deoxy-D-ribulose 5-phosphate (R03509, EC 5.3.1.24). Catalysed by phosphoribosylanthranilate isomerase: 133883759, 133917454, 133922309, 133926815.
4. 1-(2-Carboxyphenylamino)-1-deoxy-D-ribulose 5-phosphate <=> Indoleglycerol phosphate. 1-(2-Carboxyphenylamino)-1-deoxy-D-ribulose 5-phosphate <=> Indoleglycerol phosphate + CO2 + H2O (R03508, EC 4.1.1.48). Catalysed by indole-3-glycerol phosphate synthase: 133897566, 133898839, 133902483, 133924387.
5. Indoleglycerol phosphate <=> L-Tryptophan. L-Serine + Indoleglycerol phosphate <=> L-Tryptophan + D-Glyceraldehyde 3-phosphate + H2O (R02722, EC 4.2.1.20). Catalysed by tryptophan synthase alpha chain: 133891329, 133892674, 133913526; tryptophan synthase beta chain: 133896322, 133898418; tryptophan synthase beta chain: 133883401.

Reaction sequence 3
1. Chorismate <=> Prephenate (R01715, EC 5.4.99.5). Catalysed by chorismate mutase: 133895651, 133898606, 133908814, 133921470, 133922542.
2. Prephenate => L-Arogenate. Oxaloacetate + L-Arogenate <=> L-Aspartate + Prephenate (R01731, EC 2.6.1.78). Catalysed by bifunctional aspartate aminotransferase and glutamate/aspartate-prephenate aminotransferase: 133885701, 133928939. Alternatively: L-Arogenate + 2-Oxoglutarate <=> Prephenate + L-Glutamate (R07276, EC 2.6.1.79). Catalysed by bifunctional aspartate aminotransferase and glutamate/aspartate-prephenate aminotransferase: 133885701, 133928939.
3. L-Arogenate => L-Phenylalanine. L-Arogenate <=> L-Phenylalanine + H2O + CO2 (R00691, EC 4.2.1.51, 4.2.1.91). Catalysed by arogenate/prephenate dehydratase: 133888821, 133892735, 133897621, 133902225, 133902899, 133903804, 133907766, 133912238, 133916351, 133924157.

Reaction sequence 4
1. Chorismate <=> Prephenate. Reaction R01715 (133895651, 133898606, 133908814, 133921470, 133922542), as in step 1 of reaction sequence 3.
2. Prephenate => Phenylpyruvate. Prephenate <=> Phenylpyruvate + H2O + CO2 (R01373, EC 4.2.1.51, 4.2.1.91). Catalysed by arogenate/prephenate dehydratase: 133888821, 133892735, 133897621, 133902225, 133902899, 133903804, 133907766, 133912238, 133916351, 133924157.
3. Phenylpyruvate <=> L-Phenylalanine. L-Phenylalanine + 2-Oxoglutarate <=> Phenylpyruvate + L-Glutamate (R00694, EC 2.6.1.1, 2.6.1.5, 2.6.1.9). Catalysed by aspartate aminotransferase, chloroplastic: 133920003, 133921012; tyrosine aminotransferase: 133887289, 133887358, 133900080, 133900356, 133918830; histidinol-phosphate aminotransferase: 133919647, 133921407; aspartate aminotransferase, cytoplasmic: 133908794, 133921292; aspartate aminotransferase, mitochondrial: 133918707; bifunctional aspartate aminotransferase and glutamate/aspartate-prephenate aminotransferase: 133885701, 133928939.

Further reactions
  3-(4-Hydroxyphenyl)pyruvate <=> L-Tyrosine. L-Tyrosine + 2-Oxoglutarate <=> 3-(4-Hydroxyphenyl)pyruvate + L-Glutamate (R00734, EC 2.6.1.1, 2.6.1.5, 2.6.1.9). Catalysed by aspartate aminotransferase, chloroplastic: 133920003, 133921012; tyrosine aminotransferase: 133887289, 133887358, 133900080, 133900356, 133918830; histidinol-phosphate aminotransferase: 133919647, 133921407; aspartate aminotransferase, cytoplasmic: 133908794, 133921292; aspartate aminotransferase, mitochondrial: 133918707; bifunctional aspartate aminotransferase and glutamate/aspartate-prephenate aminotransferase: 133885701, 133928939.
  L-Arogenate => L-Tyrosine. L-Arogenate + NADP+ <=> L-Tyrosine + CO2 + NADPH + H+ (R00733, EC 1.3.1.78). Catalysed by arogenate dehydrogenase (NADP+), plant: 133883674, 133926852, 133927366, 133927369, 133931309.
  Indoleglycerol phosphate <=> Indole. Indoleglycerol phosphate <=> Indole + D-Glyceraldehyde 3-phosphate (R02340, EC 4.2.1.20). Catalysed by tryptophan synthase alpha chain: 133891329, 133892674, 133913526; tryptophan synthase beta chain: 133896322, 133898418; tryptophan synthase beta chain: 133883401.
  Indole => L-Tryptophan. L-Serine + Indole <=> L-Tryptophan + H2O (R00674, EC 4.2.1.20). Catalysed by tryptophan synthase alpha chain: 133891329, 133892674, 133913526; tryptophan synthase beta chain: 133896322, 133898418; tryptophan synthase beta chain: 133883401.

This pathway is Phenylalanine, tyrosine and tryptophan biosynthesis - Phragmites australis (common reed).
KEGG pathway paua00400
Class: Metabolism > Amino acid metabolism

Modules complete in this genome
  Shikimate pathway, phosphoenolpyruvate + erythrose-4P => chorismate (M00022)
  Tryptophan biosynthesis, chorismate => tryptophan (M00023)
  Tyrosine biosynthesis, chorismate => arogenate => tyrosine (M00040)
  Phenylalanine biosynthesis, chorismate => arogenate => phenylalanine (M00910)
